# Protein translocation > nucleus > nucleocytoplasmic transport > nuclear pore complex (NPC) > linker subcomplex > scaffold nucleoporin (NUP88)

Organism: Citrus clementina
Source: MapMan bin assignment (PLAZA 5.0)

Genes assigned to this bin (1):
- LOC18043620 (nuclear pore complex protein NUP88)

Identifier: 23.5.1.1.3.2
Parent bin: Protein translocation > nucleus > nucleocytoplasmic transport > nuclear pore complex (NPC) > linker subcomplex
